Pathway: Novobiocin biosynthesis - Polaromonas sp. JS666
KEGG pathway pol00401
Organism: Polaromonas sp. JS666 (Prokaryotes > Bacteria > Betaproteobacteria > Polaromonas)
Genes are placed on KEGG's reference pathway by orthology. The organism may not use every step.
Class: Metabolism > Biosynthesis of other secondary metabolites

[Reactions]
* L-Tyrosine <=> 3-(4-Hydroxyphenyl)pyruvate. L-Tyrosine + 2-Oxoglutarate <=> 3-(4-Hydroxyphenyl)pyruvate + L-Glutamate (R00734, EC 2.6.1.57, 2.6.1.9). Catalysed by histidinol-phosphate aminotransferase: Bpro_2761, Bpro_0805, Bpro_1696; aromatic-amino-acid transaminase: Bpro_2175.
* Prephenate => 3-(4-Hydroxyphenyl)pyruvate. Prephenate + NAD+ <=> 3-(4-Hydroxyphenyl)pyruvate + CO2 + NADH + H+ (R01728, EC 1.3.1.12). Catalysed by prephenate dehydrogenase: Bpro_1791.
